L-histidine biosynthesis in Geodermatophilus obscurus DSM 43160

Class: Amino-acid biosynthesis. Proteins placed by automatic annotation (unreviewed entries).

Sub-pathway: L-histidine from 5-phospho-alpha-D-ribose 1-diphosphate
Step 1 of 9: ATP phosphoribosyltransferase (EC 2.4.2.17). Genes: hisG (Gobs_3108, D2S9B5)
  1-(5-phospho-beta-D-ribosyl)-ATP + diphosphate = 5-phospho-alpha-D-ribose 1-diphosphate + ATP [RHEA:18473]
Step 2 of 9: phosphoribosyl-ATP diphosphatase (EC 3.6.1.31). Genes: Gobs_3109 (D2S9B6)
  1-(5-phospho-beta-D-ribosyl)-ATP + H2O = 1-(5-phospho-beta-D-ribosyl)-5'-AMP + diphosphate + H(+) [RHEA:22828]
Step 3 of 9: phosphoribosyl-AMP cyclohydrolase (EC 3.5.4.19); phosphoribosyl-ATP diphosphatase (EC 3.6.1.31). Genes: hisI (Gobs_3221, D2SA11)
  1-(5-phospho-beta-D-ribosyl)-5'-AMP + H2O = 1-(5-phospho-beta-D-ribosyl)-5-[(5-phospho-beta-D-ribosylamino)methylideneamino]imidazole-4-carboxamide [RHEA:20049]
  1-(5-phospho-beta-D-ribosyl)-ATP + H2O = 1-(5-phospho-beta-D-ribosyl)-5'-AMP + diphosphate + H(+) [RHEA:22828]
Step 4 of 9: 1-(5-phosphoribosyl)-5-[(5-phosphoribosylamino)methylideneamino]imidazole-4-carboxamide isomerase (EC 5.3.1.16). Genes: hisA (Gobs_3232, D2SA22)
  1-(5-phospho-beta-D-ribosyl)-5-[(5-phospho-beta-D-ribosylamino)methylideneamino]imidazole-4-carboxamide = 5-[(5-phospho-1-deoxy-D-ribulos-1-ylimino)methylamino]-1-(5-phospho-beta-D-ribosyl)imidazole-4-carboxamide [RHEA:15469]
Step 5 of 9: imidazole glycerol-phosphate synthase (EC 4.3.2.10). Genes: hisF (Gobs_3230, D2SA20)
  5-[(5-phospho-1-deoxy-D-ribulos-1-ylimino)methylamino]-1-(5-phospho-beta-D-ribosyl)imidazole-4-carboxamide + L-glutamine = D-erythro-1-(imidazol-4-yl)glycerol 3-phosphate + 5-amino-1-(5-phospho-beta-D-ribosyl)imidazole-4-carboxamide + L-glutamate + H(+) [RHEA:24793]
Step 5 of 9: imidazole glycerol-phosphate synthase (EC 4.3.2.10); glutaminase (EC 3.5.1.2). Genes: hisH (Gobs_3237, D2SA27)
  5-[(5-phospho-1-deoxy-D-ribulos-1-ylimino)methylamino]-1-(5-phospho-beta-D-ribosyl)imidazole-4-carboxamide + L-glutamine = D-erythro-1-(imidazol-4-yl)glycerol 3-phosphate + 5-amino-1-(5-phospho-beta-D-ribosyl)imidazole-4-carboxamide + L-glutamate + H(+) [RHEA:24793]
  L-glutamine + H2O = L-glutamate + NH4(+) [RHEA:15889]
Step 6 of 9: imidazoleglycerol-phosphate dehydratase (EC 4.2.1.19). Genes: hisB (Gobs_3240, D2SA30)
  D-erythro-1-(imidazol-4-yl)glycerol 3-phosphate = 3-(imidazol-4-yl)-2-oxopropyl phosphate + H2O [RHEA:11040]
Step 7 of 9: histidinol-phosphate transaminase (EC 2.6.1.9). Genes: hisC (Gobs_3241, D2SA31)
  L-histidinol phosphate + 2-oxoglutarate = 3-(imidazol-4-yl)-2-oxopropyl phosphate + L-glutamate [RHEA:23744]
Step 8 of 9: histidinol-phosphatase (EC 3.1.3.15). Genes: Gobs_0183 (D2S3W1)
  L-histidinol phosphate + H2O = L-histidinol + phosphate [RHEA:14465]
Step 9 of 9: histidinol dehydrogenase (EC 1.1.1.23). Genes: hisD (Gobs_3242, D2SA32)
  L-histidinol + 2 NAD(+) + H2O = L-histidine + 2 NADH + 3 H(+) [RHEA:20641]
